Organism: Penicillium brasilianum. Proteins placed by automatic annotation (unreviewed entries).

Member: nitrite reductase [NAD(P)H] (EC 1.7.1.4); nitrite reductase (NADH) (EC 1.7.1.15). Genes: PMG11_03680 (A0A0F7VAN9)
  NH4(+) + 3 NAD(+) + 2 H2O = nitrite + 3 NADH + 5 H(+) [RHEA:24628]
  NH4(+) + 3 NADP(+) + 2 H2O = nitrite + 3 NADPH + 5 H(+) [RHEA:24632]

Pathway: nitrate reduction (assimilation) (nitrogen metabolism) in Penicillium brasilianum.
